KBase model GCF_000147055.1: Fatty acid elongation
Organism: Dickeya dadantii 3937
17 reactions and 5 genes.
The model file names no subsystems; reactions are grouped by the subsystem or pathway that their identifiers have in BiGG, VMH, KEGG or MetaCyc, so a group may be only a fragment of its pathway.

1. (S)-3-Hydroxyhexadecanoyl-CoA:NAD+ oxidoreductase, EC 1.1.1.211, 1.1.1.35
   NAD + (S)-3-Hydroxyhexadecanoyl-CoA <=> NADH + H+ + 3-Oxopalmitoyl-CoA  (cytosol)
   Genes: DDA3937_RS20250 and DDA3937_RS14600

2. myristoyl-CoA:acetylCoA C-myristoyltransferase, EC 2.3.1.155, 2.3.1.16
   Acetyl-CoA + Myristoyl-CoA <=> CoA + 3-Oxopalmitoyl-CoA  (cytosol)
   Genes: DDA3937_RS14605 and DDA3937_RS20255

3. Hexanoyl-CoA:acetyl-CoA C-acyltransferase, EC 2.3.1.16
   Acetyl-CoA + Hexanoyl-CoA <=> CoA + 3-Oxooctanoyl-CoA  (cytosol)
   Genes: DDA3937_RS14605 and DDA3937_RS20255

4. (S)-Hydroxyoctanoyl-CoA:NAD+ oxidoreductase, EC 1.1.1.211, 1.1.1.35
   NAD + (S)-Hydroxyoctanoyl-CoA <=> NADH + H+ + 3-Oxooctanoyl-CoA  (cytosol)
   Genes: DDA3937_RS20250 and DDA3937_RS14600

5. (S)-Hydroxydecanoyl-CoA hydro-lyase, EC 4.2.1.17, 4.2.1.74
   (S)-Hydroxydecanoyl-CoA <=> H2O + (2E)-Decenoyl-CoA  (cytosol)
   Genes: DDA3937_RS20250 and DDA3937_RS04465 and DDA3937_RS14600

6. (S)-3-Hydroxydodecanoyl-CoA hydro-lyase, EC 4.2.1.17, 4.2.1.74
   (S)-3-Hydroxydodecanoyl-CoA <=> H2O + (2E)-Dodecenoyl-CoA  (cytosol)
   Genes: DDA3937_RS20250 and DDA3937_RS04465 and DDA3937_RS14600

7. (S)-3-Hydroxytetradecanoyl-CoA:NAD+ oxidoreductase, EC 1.1.1.211, 1.1.1.35
   NAD + (S)-3-Hydroxytetradecanoyl-CoA <=> NADH + H+ + 3-Oxotetradecanoyl-CoA  (cytosol)
   Genes: DDA3937_RS20250 and DDA3937_RS14600

8. Lauroyl-CoA:acetyl-CoA C-acyltransferase, EC 2.3.1.16
   Acetyl-CoA + Lauroyl-CoA <=> CoA + 3-Oxotetradecanoyl-CoA  (cytosol)
   Genes: DDA3937_RS14605 and DDA3937_RS20255

9. (S)-3-Hydroxyhexadecanoyl-CoA hydro-lyase, EC 4.2.1.17, 4.2.1.74
   (S)-3-Hydroxyhexadecanoyl-CoA <=> H2O + (2E)-Hexadecenoyl-CoA  (cytosol)
   Genes: DDA3937_RS20250 and DDA3937_RS04465 and DDA3937_RS14600

10. (S)-Hydroxydecanoyl-CoA:NAD+ oxidoreductase, EC 1.1.1.211, 1.1.1.35
   NAD + (S)-Hydroxydecanoyl-CoA <=> NADH + H+ + 3-Oxodecanoyl-CoA  (cytosol)
   Genes: DDA3937_RS20250 and DDA3937_RS14600

11. Octanoyl-CoA:acetyl-CoA C-acyltransferase, EC 2.3.1.16
   Acetyl-CoA + Octanoyl-CoA <=> CoA + 3-Oxodecanoyl-CoA  (cytosol)
   Genes: DDA3937_RS14605 and DDA3937_RS20255

12. (S)-Hydroxyoctanoyl-CoA hydro-lyase, EC 4.2.1.17, 4.2.1.74
   (S)-Hydroxyoctanoyl-CoA <=> H2O + (2E)-Octenoyl-CoA  (cytosol)
   Genes: DDA3937_RS20250 and DDA3937_RS04465 and DDA3937_RS14600

13. Decanoyl-CoA:acetyl-CoA C-acyltransferase, EC 2.3.1.16
   Acetyl-CoA + Decanoyl-CoA <=> CoA + 3-Oxododecanoyl-CoA  (cytosol)
   Genes: DDA3937_RS14605 and DDA3937_RS20255

14. (S)-3-Hydroxydodecanoyl-CoA:NAD+ oxidoreductase, EC 1.1.1.211, 1.1.1.35
   NAD + (S)-3-Hydroxydodecanoyl-CoA <=> NADH + H+ + 3-Oxododecanoyl-CoA  (cytosol)
   Genes: DDA3937_RS20250 and DDA3937_RS14600

15. (S)-Hydroxyhexanoyl-CoA:NAD+ oxidoreductase, EC 1.1.1.211, 1.1.1.35
   NAD + (S)-Hydroxyhexanoyl-CoA <=> NADH + H+ + 3-Oxohexanoyl-CoA  (cytosol)
   Genes: DDA3937_RS20250 and DDA3937_RS14600

16. butanoyl-CoA:acetyl-CoA C-butanoyltransferase, EC 2.3.1.16, 2.3.1.9
   Acetyl-CoA + Butyryl-CoA <=> CoA + 3-Oxohexanoyl-CoA  (cytosol)
   Genes: (DDA3937_RS14605 and DDA3937_RS20255) or (DDA3937_RS14605 and DDA3937_RS20255)

17. (S)-3-Hydroxytetradecanoyl-CoA hydro-lyase, EC 4.2.1.17, 4.2.1.74
   (S)-3-Hydroxytetradecanoyl-CoA <=> H2O + (2E)-Tetradecenoyl-CoA  (cytosol)
   Genes: DDA3937_RS20250 and DDA3937_RS04465 and DDA3937_RS14600

Genes: DDA3937_RS20250, DDA3937_RS14600, DDA3937_RS14605, DDA3937_RS20255, DDA3937_RS04465